Lipopolysaccharide biosynthesis in Segatella baroniae F0067

Class: Bacterial outer membrane biogenesis. Proteins placed by automatic annotation (unreviewed entries).

Member: 3-deoxy-8-phosphooctulonate synthase (EC 2.5.1.55). Genes: kdsA (HMPREF9135_0863, U2QHQ0)
  D-arabinose 5-phosphate + phosphoenolpyruvate + H2O = 3-deoxy-alpha-D-manno-2-octulosonate-8-phosphate + phosphate [RHEA:14053]
